L-phenylalanine degradation in Kordia algicida OT-1

Class: Amino-acid degradation. Proteins placed by automatic annotation (unreviewed entries).

Other members. Genes: smpB (KAOT1_04977, A9DZG5)
